Organism: Cyanidioschyzon merolae
Source: MapMan bin assignment (Mercator4 X4, Ensembl Plants 39)

Genes assigned to this bin (1):
- CYME_CMT477C (20S core proteasome subunit beta 6)

MapMan bin: Protein degradation > 26S proteasome > 20S core protease > beta-type subunits > beta type-6 component
Identifier: 19.2.1.2.6
Parent bin: Protein degradation > 26S proteasome > 20S core protease > beta-type subunits
